Organism: Petunia axillaris
Source: MapMan bin assignment (PLAZA 5.0)

Genes assigned to this bin (45):
Peaxi162Scf00000g00582, Peaxi162Scf00000g00586, Peaxi162Scf00000g05835, Peaxi162Scf00000g05840, Peaxi162Scf00009g03411, Peaxi162Scf00011g00224, Peaxi162Scf00035g00184, Peaxi162Scf00035g00201, Peaxi162Scf00035g00202, Peaxi162Scf00035g01816, Peaxi162Scf00035g02017, Peaxi162Scf00037g01031, Peaxi162Scf00043g00076, Peaxi162Scf00047g01629, Peaxi162Scf00058g00410, Peaxi162Scf00103g00022, Peaxi162Scf00103g00031, Peaxi162Scf00103g00212, Peaxi162Scf00103g00316, Peaxi162Scf00109g00018, Peaxi162Scf00109g00019, Peaxi162Scf00109g00020, Peaxi162Scf00109g00024, Peaxi162Scf00109g00029, Peaxi162Scf00109g00031,
Peaxi162Scf00109g00112, Peaxi162Scf00111g00627, Peaxi162Scf00111g00631, Peaxi162Scf00132g00912, Peaxi162Scf00132g01013, Peaxi162Scf00200g00088, Peaxi162Scf00209g00844, Peaxi162Scf00209g00845, Peaxi162Scf00274g00752, Peaxi162Scf00521g00410, Peaxi162Scf00541g00012, Peaxi162Scf00592g00441, Peaxi162Scf00592g00443, Peaxi162Scf01096g00318, Peaxi162Scf01313g00009, Peaxi162Scf01313g00014, Peaxi162Scf01343g00113, Peaxi162Scf01464g00033, Peaxi162Scf23454g00001, Peaxi162Scf53700g00004

MapMan bin: Redox homeostasis > glutathione-based redox regulation > glutathione S-transferase activities > class tau glutathione S-transferase
Identifier: 10.3.3.3
Parent bin: Redox homeostasis > glutathione-based redox regulation > glutathione S-transferase activities
